Phosphonate and phosphinate metabolism - Plectropomus leopardus (leopard coralgrouper)
KEGG pathway plep00440
Organism: Plectropomus leopardus (leopard coralgrouper) (Eukaryotes > Animals > Fishes > other Teleostei)
Projected from a reference pathway through KEGG orthologs, so not all of it need apply to this organism.
Class: Metabolism > Metabolism of other amino acids

[Reactions]
* 2-Aminoethylphosphonate => CMP-2-aminoethylphosphonate. CTP + 2-Aminoethylphosphonate <=> Diphosphate + CMP-2-aminoethylphosphonate (R04247, EC 2.7.7.14). Catalysed by ethanolamine-phosphate cytidylyltransferase: pcyt2 (121942540), 121956772.
* CMP-2-aminoethylphosphonate => Diacylglyceryl-2-aminoethylphosphonate. CMP-2-aminoethylphosphonate + 1,2-Diacyl-sn-glycerol <=> CMP + Diacylglyceryl-2-aminoethylphosphonate (R04920, EC 2.7.8.1). Catalysed by ethanolaminephosphotransferase: selenoi (121955949); choline/ethanolamine phosphotransferase: cept1b (121960020).
* N-Trimethyl-2-aminoethylphosphonate => CMP-N-trimethyl-2-aminoethylphosphonate. CTP + N-Trimethyl-2-aminoethylphosphonate <=> Diphosphate + CMP-N-trimethyl-2-aminoethylphosphonate (R02590, EC 2.7.7.15). Catalysed by choline-phosphate cytidylyltransferase: pcyt1aa (121951444), pcyt1bb (121952557), pcyt1ba (121960421).
* CMP-N-trimethyl-2-aminoethylphosphonate => Diacylglyceryl-N-trimethyl-2-aminoethylphosphonate. CMP-N-trimethyl-2-aminoethylphosphonate + 1,2-Diacyl-sn-glycerol <=> CMP + Diacylglyceryl-N-trimethyl-2-aminoethylphosphonate (R04922, EC 2.7.8.2). Catalysed by diacylglycerol cholinephosphotransferase: chpt1 (121939199), chpt1 (121961578); choline/ethanolamine phosphotransferase: cept1b.
